One subsystem of 767916.3 (emmamglass/ProbioticsAndWomensHealth), a genome-scale metabolic model of Mycobacterium paraense: 7 reactions and 11 genes.
The model file names no subsystems; reactions are grouped by the subsystem or pathway that their identifiers have in BiGG, VMH, KEGG or MetaCyc, so a group may be only a fragment of its pathway.
The model names genes by KEGG entries, such as mmal:CKJ54_01440. These are probably homologs, not this organism's own genes.

1. 2-Hydroxybutane-1,2,3-tricarboxylate hydro-lyase, EC 4.2.1.79
   2-Methylcitrate <=> cis-2-Methylaconitate + H2O  (cytosol)
   Genes: mmal:CKJ54_01440 or mfj:MFLOJ_33150

2. (2S,3R)-3-Hydroxybutane-1,2,3-tricarboxylate pyruvate-lyase, EC 4.1.3.30
   Methylisocitrate <=> Pyruvate + Succinate  (cytosol)
   Genes: stem:CLM74_16075 or mit:OCO_02990

3. Malonyl-Coa:Pyruvate Carboxytransferase, EC 2.1.3.1
   Pyruvate + Malonyl-CoA <=> Acetyl-CoA + Oxaloacetate  (cytosol)
   Genes: bsol:FSW04_00200

4. ATP:propanoate adenyltransferase, EC 6.2.1.1, 6.2.1.17
   ATP + Propionate => Propionyladenylate + PPi  (cytosol)
   Genes: lok:Loa_02491 or mtai:Mtai_v1c16740 or abf:AMK58_23185 or mfj:MFLOJ_39650

5. Propionyladenylate:Coa Propionyltransferase, EC 6.2.1.1, 6.2.1.17
   CoA + Propionyladenylate <=> AMP + H+ + Propionyl-CoA  (cytosol)
   Genes: lok:Loa_02491 or mtai:Mtai_v1c16740 or abf:AMK58_23185 or mfj:MFLOJ_39650

6. PTAALT-RXN, EC 2.3.1.-, 2.3.1.222, 2.3.1.8
   Phosphate + Propionyl-CoA <=> Propionyl phosphate + CoA  (cytosol)
   Genes: mpa:MAP_3885

7. ATP:propanoate phosphotransferase, EC 2.7.2.1, 2.7.2.15
   ATP + Propionate <=> ADP + Propionyl phosphate  (cytosol)
   Genes: mia:OCU_46410

Genes: mpa:MAP_3885, mmal:CKJ54_01440, mfj:MFLOJ_33150, bsol:FSW04_00200, stem:CLM74_16075, mit:OCO_02990, lok:Loa_02491, mtai:Mtai_v1c16740, abf:AMK58_23185, mfj:MFLOJ_39650, mia:OCU_46410

Subsystem: Propanoate metabolism